MapMan bin: RNA processing > pre-mRNA splicing > spliceosome assembly and disassembly > assembly factor (GEMIN2)
Species: Allium sativum
Database: MapMan bin assignment (PLAZA 5.0)
Identifier: 16.2.7.2
Parent bin: RNA processing > pre-mRNA splicing > spliceosome assembly and disassembly

Genes assigned to this bin (2):
- Asa6G00734
- Asa6G00735
